Organism: Trichoderma asperellum CBS 433.97. Proteins placed by automatic annotation (unreviewed entries).

Member: tRNA (guanine(46)-N(7))-methyltransferase (EC 2.1.1.33). Genes: TRM8 (M441DRAFT_66625, A0A2T3ZDI2)
  guanosine(46) in tRNA + S-adenosyl-L-methionine = N(7)-methylguanosine(46) in tRNA + S-adenosyl-L-homocysteine [RHEA:42708]
Other members. Genes: M441DRAFT_42609 (A0A2T3ZPX2)

Pathway: N(7)-methylguanine-tRNA biosynthesis (trna modification) in Trichoderma asperellum CBS 433.97.
